Metabolic network rhea_VIBCH of Vibrio cholerae serotype O1 (strain ATCC 39315 / El Tor Inaba N16961): one group of reactions.

- 4-hydroxy-tetrahydrodipicolinate reductase: (2S,4S)-4-hydroxy-2,3,4,5-tetrahydrodipicolinate + NADH + H(+) <=> NAD(+) + (S)-2,3,4,5-tetrahydrodipicolinate + H2O [generic compartment 1]. Genes: VC_2391
- 4-hydroxy-tetrahydrodipicolinate reductase: (2S,4S)-4-hydroxy-2,3,4,5-tetrahydrodipicolinate + NADPH + H(+) <=> NADP(+) + (S)-2,3,4,5-tetrahydrodipicolinate + H2O [generic compartment 1]. Genes: VC_2391
- 4-hydroxy-3-methylbut-2-enyl diphosphate reductase: 2 oxidized [2Fe-2S]-[ferredoxin] + isopentenyl diphosphate + H2O <=> 2 reduced [2Fe-2S]-[ferredoxin] + (2E)-4-hydroxy-3-methylbut-2-enyl diphosphate [generic compartment 1]. Genes: VC_0685
- 4-hydroxy-3-methylbut-2-enyl diphosphate reductase: 2 oxidized [2Fe-2S]-[ferredoxin] + dimethylallyl diphosphate + H2O <=> 2 reduced [2Fe-2S]-[ferredoxin] + (2E)-4-hydroxy-3-methylbut-2-enyl diphosphate [generic compartment 1]. Genes: VC_0685
- epoxyqueuosine reductase: AH2 + epoxyqueuosine(34) in tRNA <=> queuosine(34) in tRNA + A + H2O [generic compartment 1]. Genes: VC_0342
- (E)-4-hydroxy-3-methylbut-2-enyl-diphosphate synthase (flavodoxin): reduced [flavodoxin] + 2-C-methyl-D-erythritol 2,4-cyclic diphosphate <=> oxidized [flavodoxin] + (2E)-4-hydroxy-3-methylbut-2-enyl diphosphate + H2O [generic compartment 1]. Genes: VC_0759

Group: Oxidoreductases: acting on CH or CH2 groups (EC 1.17)
